MapMan bin: Amino acid metabolism > degradation > gamma-aminobutyrate (GABA) > gamma-hydroxybutyrate formation
Species: Oryza sativa ssp. indica
Database: MapMan bin assignment (PLAZA 5.0)
Identifier: 4.2.2.3
Parent bin: Amino acid metabolism > degradation > gamma-aminobutyrate (GABA)
Child terms with annotated genes: Amino acid metabolism > degradation > gamma-aminobutyrate (GABA) > gamma-hydroxybutyrate formation > bifunctional gamma-hydroxybutyrate dehydrogenase and glyoxylate reductase (2)

Amino acid metabolism > degradation > gamma-aminobutyrate (GABA) > gamma-hydroxybutyrate formation > bifunctional gamma-hydroxybutyrate dehydrogenase and glyoxylate reductase (2):
OsR498G0101379000.01 OsR498G0204125300.01
